Chorismate biosynthesis in Paraburkholderia lacunae

Class: Metabolic intermediate biosynthesis. Proteins placed by automatic annotation (unreviewed entries).

Sub-pathway: chorismate from D-erythrose 4-phosphate and phosphoenolpyruvate
Step 1 of 7: 3-deoxy-7-phosphoheptulonate synthase (EC 2.5.1.54). Genes: DLM46_23615 (A0A370N3Y5), DLM46_21925 (A0A370N4U7)
  D-erythrose 4-phosphate + phosphoenolpyruvate + H2O = 7-phospho-2-dehydro-3-deoxy-D-arabino-heptonate + phosphate [RHEA:14717]
Step 2 of 7: 3-dehydroquinate synthase (EC 4.2.3.4). Genes: aroB (DLM46_29970, A0A370N0V6)
  7-phospho-2-dehydro-3-deoxy-D-arabino-heptonate = 3-dehydroquinate + phosphate [RHEA:21968]
Step 3 of 7: 3-dehydroquinate dehydratase (EC 4.2.1.10). Genes: aroQ (DLM46_23885, A0A370N431), aroQ (DLM46_15280, A0A370N7Y8), aroQ (DLM46_02510, A0A370NGK4)
  3-dehydroquinate = 3-dehydroshikimate + H2O [RHEA:21096]
Step 4 of 7: shikimate dehydrogenase (NADP(+)) (EC 1.1.1.25). Genes: aroE (DLM46_23880, A0A370N412), aroE (DLM46_15275, A0A370N8K9), aroE (DLM46_02480, A0A370NGQ5)
  shikimate + NADP(+) = 3-dehydroshikimate + NADPH + H(+) [RHEA:17737]
Step 5 of 7: shikimate kinase (EC 2.7.1.71). Genes: aroK (DLM46_34005, A0A370MYD7), aroK (DLM46_29975, A0A370N115), aroK (DLM46_24130, A0A370N395)
  shikimate + ATP = 3-phosphoshikimate + ADP + H(+) [RHEA:13121]
Step 6 of 7: 3-phosphoshikimate 1-carboxyvinyltransferase (EC 2.5.1.19). Genes: aroA (DLM46_00105, A0A370NFI9)
  3-phosphoshikimate + phosphoenolpyruvate = 5-O-(1-carboxyvinyl)-3-phosphoshikimate + phosphate [RHEA:21256]
Step 7 of 7: chorismate synthase (EC 4.2.3.5). Genes: aroC (DLM46_22390, A0A370N4M6)
  5-O-(1-carboxyvinyl)-3-phosphoshikimate = chorismate + phosphate [RHEA:21020]
